Tetrahydrofolate interconversion in Sousa chinensis

Class: One-carbon metabolism. Proteins placed by automatic annotation (unreviewed entries).

Other members. Genes: DBR06_SOUSAS13310031 (A0A484H0P7)
